KBase model GCF_000306725.1: genome-scale metabolic model of Methanolobus psychrophilus R15

The model has 736 reactions, 759 metabolites and 394 genes. Metabolites by compartment: cytosol 706, extracellular space 53.
The model file names no subsystems; reactions are grouped by the subsystem or pathway that their identifiers have in BiGG, VMH, KEGG or MetaCyc, so a group may be only a fragment of its pathway.

Subsystems (reactions, genes):
- Reactions with no subsystem: 150, 73
- Exchange and demand reactions: 55, 0
- Transport: 38, 18
- Purine metabolism: 31, 22
- Porphyrin and chlorophyll metabolism: 27, 16
- Pyrimidine metabolism: 26, 19
- Glycerophospholipid metabolism: 20, 3
- Phenylalanine, tyrosine and tryptophan biosynthesis: 18, 16
- Lipopolysaccharide biosynthesis: 18, 0
- Arginine and proline metabolism: 15, 11
- Fatty acid biosynthesis: 15, 3
- Glycine, serine and threonine metabolism: 14, 15
- Cysteine and methionine metabolism: 13, 15
- Glycolysis / Gluconeogenesis: 13, 12
- Ubiquinone and other terpenoid-quinone biosynthesis: 11, 5
- Pantothenate and CoA biosynthesis: 10, 5
- Histidine metabolism: 10, 10
- Terpenoid backbone biosynthesis: 10, 4
- Alanine, aspartate and glutamate metabolism: 10, 17
- Folate biosynthesis: 10, 2
- Methane metabolism: 10, 23
- Lipopolysaccharide Biosynthesis / Recycling: 10, 0
- Riboflavin metabolism: 9, 4
- Nicotinate and nicotinamide metabolism: 9, 8
- Valine, leucine and isoleucine biosynthesis: 9, 11
- Amino sugar and nucleotide sugar metabolism: 9, 9
- Thiamine metabolism: 6, 4
- One carbon pool by folate: 6, 5
- Inorganic Ion Transport and Metabolism: 6, 18
- Citrate cycle (TCA cycle): 6, 5
- Fructose and mannose metabolism: 5, 6
- Streptomycin biosynthesis: 5, 7
- Transport, Inner Membrane: 5, 3
- Pyruvate metabolism: 5, 5
- Lysine biosynthesis: 5, 1
- Peptidoglycan biosynthesis: 5, 3
- Nitrogen metabolism: 5, 3
- Vitamin B6 metabolism: 4, 5
- Pentose phosphate pathway: 4, 4
- Cofactor and Prosthetic Group Biosynthesis: 4, 5
- Transport, Vacuolar: 3, 3
- Inositol phosphate metabolism: 3, 2
- Fatty Acid Degradation: 3, 1
- Glyoxylate and dicarboxylate metabolism: 3, 5
- Valine, leucine and isoleucine degradation: 3, 1
- Galactose metabolism: 3, 7
- Propanoate metabolism: 3, 1
- D-Glutamine and D-glutamate metabolism: 3, 0
- beta-Alanine metabolism: 3, 0
- Phenylalanine metabolism: 2, 2
- Transport, extracellular: 2, 2
- Oxidative Phosphorylation: 2, 1
- superpathway of chorismate metabolism: 2, 1
- Lysine degradation: 2, 1
- Starch and sucrose metabolism: 2, 4
- Carbon fixation in photosynthetic organisms: 2, 1
- Glutathione metabolism: 2, 3
- adenosylcobalamin biosynthesis II (aerobic): 2, 1
- long-chain fatty acid activation: 2, 1
- Lipid A-core biosynthesis (E. coli K-12): 2, 0
- Sulfur metabolism: 2, 0
- D-Alanine metabolism: 2, 0
- (aminomethyl)phosphonate degradation: 1, 2
- Cysteine Metabolism: 1, 1
- Glycerolipid metabolism: 1, 2
- Purine and Pyrimidine Biosynthesis: 1, 2
- Peptidoglycan Metabolism: 1, 2
- Aminobenzoate degradation: 1, 1
- Synthesis and degradation of ketone bodies: 1, 1
- Oxidoreduction of electron transfer metabolites: 1, 8
- rubber biosynthesis: 1, 1
- Butanoate metabolism: 1, 1
- aerobic respiration I (cytochrome c): 1, 1
- Benzoate degradation: 1, 2
- Fatty acid elongation: 1, 1
- Central Metabolism: 1, 2
- Channel-type facilitator: 1, 3
- Styrene degradation: 1, 1
- Nucleotide Metabolism: 1, 1
- arsenic detoxification (mammals): 1, 1
- superpathway of histidine, purine, and pyrimidine biosynthesis: 1, 2
- Transport, Outer Membrane Porin: 1, 2
- Tryptophan metabolism: 1, 1
- Fatty acid activation: 1, 1
- mixed acid fermentation: 1, 0
- Cofactor Metabolism: 1, 0
- Citric Acid Cycle: 1, 0
- superpathway of (Kdo)2-lipid A biosynthesis: 1, 0
- hydrogen oxidation II (aerobic, NAD): 1, 0
- L-lysine biosynthesis I: 1, 0
- Teichoic acid biosynthesis: 1, 0
- L-isoleucine degradation I: 1, 0
- superpathway of phospholipid biosynthesis I (bacteria): 1, 0
- Fatty Acid Metabolism: 1, 0
- Valine, leucine, and isoleucine metabolism: 1, 0
- trehalose biosynthesis I: 1, 0
- Toluene degradation: 1, 0
- 1,3-propanediol biosynthesis (engineered): 1, 0
- Cell Envelope Biosynthesis: 1, 0
- L-leucine degradation I: 1, 0
- Fatty acid synthesis: 1, 0
- UTP and CTP dephosphorylation II: 1, 0
- Threonine and Lysine Metabolism: 1, 0
- formaldehyde assimilation I (serine pathway): 1, 0

Biomass reaction GramNegativeBiomass auto biomass: 35.5403 H2O + 40.1102 ATP + 0.00309647 NAD + 0.00309647 NADP + 0.00309647 CoA + 0.00309647 FAD + 0.00309647 Pyridoxal phosphate + 0.00309647 S-Adenosyl-L-methionine + 0.219088 L-Glutamate + 0.00309647 Heme + 0.00309647 Mn2+ + 0.50987 Glycine + 0.00309647 Zn2+ + 0.427934 L-Alanine + 0.135407 GTP + 0.285438 L-Lysine + 0.200831 L-Aspartate + 0.00309647 GSH + 0.00309647 Sulfate + 0.246697 L-Arginine + 0.0841036 CTP + 0.219088 L-Glutamine + 0.179456 L-Serine + 0.00309647 TPP + 0.00309647 Cu2+ + 0.127801 L-Methionine + 0.0908319 UTP + 0.00309647 Ca2+ + 0.0472019 L-Tryptophan + 0.154519 L-Phenylalanine + 0.120677 L-Tyrosine + 0.0761465 L-Cysteine + 0.00309647 Tetrahydrofolate + 0.00309647 Cl- + 0.375389 L-Leucine + 0.0177519 dATP + 0.00309647 Putrescine + 0.0792636 L-Histidine + 0.184355 L-Proline + 0.200831 L-Asparagine + 0.00309647 Co2+ + 0.352233 L-Valine + 0.211073 L-Threonine + 0.00309647 Calomide + 0.00309647 10-Formyltetrahydrofolate + 0.00309647 K+ + 0.00309647 Riboflavin + 0.0142912 dGTP + 0.00309647 Mg + 0.00309647 Spermidine + 0.241799 L-Isoleucine + 0.00309647 5-Methyltetrahydrofolate + 0.0142912 dCTP + 0.0177519 TTP + 0.00309647 Siroheme + 0.0250106 Bactoprenyl diphosphate + 0.00309647 Fe2+ + 0.00309647 fe3 + 0.00309647 ACP + 0.00309647 2-Demethylmenaquinone 8 + 0.0250106 core oligosaccharide lipid A + 0.00309647 Menaquinone 8 + 0.010648 phosphatidylethanolamine dioctadecanoyl + 0.010648 Phosphatidylglycerol dioctadecanoyl + 0.00309647 Ubiquinone-8 + 0.0250106 Peptidoglycan polymer (n subunits) + 0.010648 Diisoheptadecanoylphosphatidylethanolamine + 0.010648 Dianteisoheptadecanoylphosphatidylethanolamine + 0.010648 Diisoheptadecanoylphosphatidylglycerol + 0.010648 Dianteisoheptadecanoylphosphatidylglycerol + 0.010648 Stearoylcardiolipin (B. subtilis) + 0.010648 Isoheptadecanoylcardiolipin (B. subtilis) + 0.010648 Anteisoheptadecanoylcardiolipin (B. subtilis) + Protein biosynthesis + DNA replication + RNA transcription => 40 ADP + 39.9969 Phosphate + 0.484604 PPi + 40 H+ + 0.00309647 Dimethylbenzimidazole + 0.00309647 Cobinamide + Biomass + 0.00309647 apo-ACP + 0.0250106 Peptidoglycan polymer (n-1 subunits)